Organism: Variibacter gotjawalensis. Proteins placed by automatic annotation (unreviewed entries).

Sub-pathway: L-threonine from L-aspartate
Step 1 of 5: aspartate kinase (EC 2.7.2.4). Genes: lysC (GJW-30_1_01003, A0A0S3PRG8)
  L-aspartate + ATP = 4-phospho-L-aspartate + ADP [RHEA:23776]
Step 2 of 5: aspartate-semialdehyde dehydrogenase (EC 1.2.1.11). Genes: asd2 (GJW-30_1_00760, A0A0S3PQR2)
  L-aspartate 4-semialdehyde + phosphate + NADP(+) = 4-phospho-L-aspartate + NADPH + H(+) [RHEA:24284]
Step 4 of 5: homoserine kinase (EC 2.7.1.39). Genes: thrB (GJW-30_1_02558, A0A0S3PVR0)
  L-homoserine + ATP = O-phospho-L-homoserine + ADP + H(+) [RHEA:13985]
Step 5 of 5: threonine synthase (EC 4.2.3.1). Genes: thrC (GJW-30_1_01291, A0A0S3PSB2)
  O-phospho-L-homoserine + H2O = L-threonine + phosphate [RHEA:10840]

Not placed at a step:
Other members. Genes: hom (GJW-30_1_02918, A0A0S3PWS6)

Pathway: L-threonine biosynthesis (amino-acid biosynthesis) in Variibacter gotjawalensis.
